L-tryptophan biosynthesis in Nitrospirillum amazonense

Class: Amino-acid biosynthesis. Proteins placed by automatic annotation (unreviewed entries).

Sub-pathway: L-tryptophan from chorismate
Step 1 of 5: anthranilate synthase (EC 4.1.3.27). Genes: trpE (FBZ88_104261, A0A560G5D5), trpE (FBZ90_103235, A0A560HD72)
  chorismate + L-glutamine = anthranilate + pyruvate + L-glutamate + H(+) [RHEA:21732]
Step 2 of 5: anthranilate phosphoribosyltransferase (EC 2.4.2.18). Genes: trpD (FBZ88_104256, A0A560G5S7), trpD (FBZ90_103230, A0A560HD49)
  N-(5-phospho-beta-D-ribosyl)anthranilate + diphosphate = 5-phospho-alpha-D-ribose 1-diphosphate + anthranilate [RHEA:11768]
Step 3 of 5: phosphoribosylanthranilate isomerase (EC 5.3.1.24). Genes: trpF (FBZ88_12114, A0A560FFY2), trpF (FBZ90_116119, A0A560GS90)
  N-(5-phospho-beta-D-ribosyl)anthranilate = 1-(2-carboxyphenylamino)-1-deoxy-D-ribulose 5-phosphate [RHEA:21540]
Step 4 of 5: indole-3-glycerol-phosphate synthase (EC 4.1.1.48). Genes: trpC (FBZ88_104255, A0A560G5D8), trpC (FBZ90_103229, A0A560HD50)
  1-(2-carboxyphenylamino)-1-deoxy-D-ribulose 5-phosphate + H(+) = (1S,2R)-1-C-(indol-3-yl)glycerol 3-phosphate + CO2 + H2O [RHEA:23476]
Step 5 of 5: tryptophan synthase (EC 4.2.1.20). Genes: trpB (FBZ88_12139, A0A560FG08), trpA (FBZ88_12138, A0A560FG20), trpA (FBZ90_11696, A0A560GS78), trpB (FBZ90_11695, A0A560GS83)
  (1S,2R)-1-C-(indol-3-yl)glycerol 3-phosphate + L-serine = D-glyceraldehyde 3-phosphate + L-tryptophan + H2O [RHEA:10532]
